# DNA replication - Paenibacillus spongiae
KEGG pathway pspn03030
Organism: Paenibacillus spongiae (Prokaryotes > Bacteria > Bacilli > Paenibacillus)
Projected from a reference pathway through KEGG orthologs, so not all of it need apply to this organism.
Class: Genetic Information Processing > Replication and repair

A complex network of interacting proteins and enzymes is required for DNA replication. Generally, DNA replication follows a multistep enzymatic pathway. At the DNA replication fork, a DNA helicase (DnaB or MCM complex) precedes the DNA synthetic machinery and unwinds the duplex parental DNA in cooperation with the SSB or RPA. On the leading strand, replication occurs continuously in a 5 to 3 direction, whereas on the lagging strand, DNA replication occurs discontinuously by synthesis and joining of short Okazaki fragments. In prokaryotes, the leading strand replication apparatus consists of a DNA polymerase (pol III core), a sliding clamp (beta), and a clamp loader (gamma delta complex). The DNA primase (DnaG) is needed to form RNA primers. Normally, during replication of the lagging-strand DNA template, an RNA primer is removed either by an RNase H or by the 5 to 3 exonuclease activity of DNA pol I, and the DNA ligase joins the Okazaki fragments. In eukaryotes, three DNA polymerases (alpha, delta, and epsilon) have been identified. DNA primase forms a permanent complex with DNA polymerase alpha. PCNA and RFC function as a clamp and a clamp loader. FEN 1 and RNase H1 remove the RNA from the Okazaki fragments and DNA ligase I joins the DNA.

Genes
  L1F29_21695: 3'-5' exoribonuclease [K02342; EC 2.7.7.7]
  L1F29_08760: DNA polymerase III subunit alpha [K02337; EC 2.7.7.7]
  L1F29_12215: PolC-type DNA polymerase III [K03763; EC 2.7.7.7]
  dnaX (L1F29_01310): DNA polymerase III subunit gamma/tau [K02343; EC 2.7.7.7]
  holB (L1F29_00100): DNA polymerase III subunit delta' [K02341; EC 2.7.7.7]
  holA (L1F29_09645): DNA polymerase III subunit delta [K02340; EC 2.7.7.7]
  dnaN (L1F29_00010): DNA polymerase III subunit beta [K02338; EC 2.7.7.7]
  dnaN (L1F29_00970): DNA polymerase III subunit beta [K02338; EC 2.7.7.7]
  dnaB (L1F29_22375): replicative DNA helicase [K02314; EC 5.6.2.3]
  dnaB (L1F29_33915): replicative DNA helicase [K02314; EC 5.6.2.3]
  dnaG (L1F29_10190): DNA primase [K02316; EC 2.7.7.101]
  ssb (L1F29_33960): single-stranded DNA-binding protein [K03111]
  rnhA (L1F29_03160): ribonuclease HI [K03469; EC 3.1.26.4]
  L1F29_11915: ribonuclease HII [K03470; EC 3.1.26.4]
  polA (L1F29_23955): DNA polymerase I [K02335; EC 2.7.7.7]
  ligA (L1F29_31460): NAD-dependent DNA ligase LigA [K01972; EC 6.5.1.2]
